Photosynthesis > calvin cycle > ribulose-1,5-bisphosphat carboxylase/oxygenase (RuBisCo) activity > RuBisCo assembly > CPN60 chaperonin heterodimer > subunit beta
Punica granatum, MapMan bin assignment (PLAZA 5.0)

Identifier: 1.2.1.2.1.2
Parent bin: Photosynthesis > calvin cycle > ribulose-1,5-bisphosphat carboxylase/oxygenase (RuBisCo) activity > RuBisCo assembly > CPN60 chaperonin heterodimer

Genes assigned to this bin (3):
- PGR102G3215
- PGR119G1619
- PGR119G2340
